Sulfur metabolism in unclassified Barnesiellaceae (metagenomic species pangenome msp_1826)
Subsystem of Gut microbiome atlas model msp_1826, a genome-scale metabolic model of unclassified Barnesiellaceae (metagenomic species pangenome msp_1826). It holds 4 reactions.
The model file names no subsystems; reactions are grouped by the subsystem or pathway that their identifiers have in BiGG, VMH, KEGG or MetaCyc, so a group may be only a fragment of its pathway.

reaction | equation | compartment | EC | gene rule | PMID
3'-Phospho-5'-adenylyl sulfate 3'(2')-phosphohydrolase | H2O + 3-phosphoadenylylsulfate -> Phosphate + H+ + APS | cytosol | 3.1.3.7 | - | -
Sulfur:oxygen oxidoreductase | H2O + O2 + S -> H+ + Sulfite | cytosol | 1.13.11.18 | - | -
thiosulfate:cyanide sulfurtranserase | Sulfite + Thiocyanate -> HCN + H2S2O3 | cytosol | 2.8.1.1 | - | -
adenosine 3',5'-bisphosphate,sulfite:oxidized-thioredoxin oxidoreductase | 3-phosphoadenylylsulfate + trdrd -> Adenosine 3-5-bisphosphate + Sulfite + trdox | cytosol | 1.8.4.8 | - | -